MapMan bin: Cytoskeleton organisation > microfilament network > actin polymerisation > actin-depolymerizing factor (ADF)
Species: Musa acuminata
Database: MapMan bin assignment (PLAZA 5.0)
Identifier: 20.2.2.8
Parent bin: Cytoskeleton organisation > microfilament network > actin polymerisation

Genes assigned to this bin (27):
Ma01_g04460, Ma02_g13420, Ma02_g14950, Ma02_g17970, Ma02_g19070, Ma02_g20410, Ma04_g21370, Ma04_g35880, Ma05_g12060, Ma05_g16960, Ma05_g21280, Ma05_g27010, Ma06_g16860, Ma06_g16870, Ma06_g35030, Ma07_g00910, Ma07_g16590, Ma08_g11140, Ma08_g16940, Ma09_g04040, Ma10_g02130, Ma10_g06090, Ma10_g13690, Ma11_g01020, Ma11_g03810,
Ma11_g16070, Ma11_g20870
